Amino acid metabolism > biosynthesis > glutamate family > glutamate-derived amino acids > arginine > carbamoyl phosphate synthetase dimer > large subunit
Cyanidioschyzon merolae, MapMan bin assignment (Mercator4 X4, Ensembl Plants 39)

Identifier: 4.1.1.1.2.1.1
Parent bin: Amino acid metabolism > biosynthesis > glutamate family > glutamate-derived amino acids > arginine > carbamoyl phosphate synthetase dimer

Genes assigned to this bin (2):
- CYME_CMQ255C (CAD complex)
- CYME_CML055C (carbamoyl-phosphate synthase, pyrimidine-specific, large chain)
